A KEGG organism pathway
Organism: Breznakiella homolactica (Prokaryotes > Bacteria > Spirochaetota > Breznakiella)
Projected from a reference pathway through KEGG orthologs, so not all of it need apply to this organism.

Reactions
* Propanoyl-CoA <=> Propionyladenylate. Propionyladenylate + CoA <=> AMP + Propanoyl-CoA (R00926, EC 6.2.1.1). Catalysed by acetyl-CoA synthetase: JFL75_18665.
* Propionyladenylate <=> Propanoate. ATP + Propanoate <=> Diphosphate + Propionyladenylate (R01354, EC 6.2.1.1). Catalysed by acetyl-CoA synthetase: JFL75_18665.
* Propanoyl phosphate <=> Propanoyl-CoA. Propanoyl-CoA + Orthophosphate <=> Propanoyl phosphate + CoA (R00921, EC 2.3.1.8). Catalysed by phosphate acetyltransferase: pta (JFL75_11400).
* Enzyme N6-(dihydrolipoyl)lysine => Enzyme N6-(lipoyl)lysine. Enzyme N6-(dihydrolipoyl)lysine + NAD+ <=> Enzyme N6-(lipoyl)lysine + NADH + H+ (R07618, EC 1.8.1.4). Catalysed by dihydrolipoyl dehydrogenase: lpdA (JFL75_20210).
* Propanoate <=> Propanoyl phosphate. ATP + Propanoate <=> ADP + Propanoyl phosphate (R01353, EC 2.7.2.1). Catalysed by acetate kinase: JFL75_18720.
* Acetyl-CoA => Malonyl-CoA. ATP + Acetyl-CoA + HCO3- <=> ADP + Orthophosphate + Malonyl-CoA (R00742, EC 6.4.1.2). Catalysed by acetyl-CoA carboxylase, biotin carboxylase subunit: JFL75_08870; acetyl-CoA carboxylase carboxyl transferase subunit alpha: JFL75_08860; acetyl-CoA carboxylase carboxyl transferase subunit beta: accD (JFL75_08865); acetyl-CoA carboxylase biotin carboxyl carrier protein: accB (JFL75_08875).
* (S)-Lactaldehyde <=> Methylglyoxal. (S)-Lactaldehyde + NADP+ <=> Methylglyoxal + NADPH + H+ (R02260, EC 1.1.1.283). Catalysed by methylglyoxal/glyoxal reductase: JFL75_03875.

Name of this pathway: Propanoate metabolism - Breznakiella homolactica
KEGG pathway bhc00640
Class: Metabolism > Carbohydrate metabolism
